Organism: Clavibacter tessellarius. Proteins placed by automatic annotation (unreviewed entries).

Member: coproporphyrinogen III oxidase (coproporphyrin-forming) (EC 1.3.3.15). Genes: B5P24_02775 (A0A225C5I1)
  coproporphyrinogen III + 3 O2 = coproporphyrin III + 3 H2O2 [RHEA:43436]
Member: coproporphyrin ferrochelatase (EC 4.99.1.9). Genes: cpfC (B5P24_02740, A0A225CHZ3)
  Fe-coproporphyrin III + 2 H(+) = coproporphyrin III + Fe(2+) [RHEA:49572]

Pathway: protoheme biosynthesis (porphyrin-containing compound metabolism) in Clavibacter tessellarius.
